A KEGG organism pathway
Organism: Rahnella victoriana (Prokaryotes > Bacteria > Enterobacteria > Rahnella)
Projected from a reference pathway through KEGG orthologs, so not all of it need apply to this organism.

[Reaction sequence 1]
(1) Nitrate <=> Nitrite. Nitrite + Acceptor + H2O <=> Nitrate + Reduced acceptor (R00798, EC 1.7.99.-). Catalysed by nitrate reductase / nitrite oxidoreductase, alpha subunit: J9880_17575; nitrate reductase / nitrite oxidoreductase, beta subunit: narH (J9880_17580); assimilatory nitrate reductase catalytic subunit: J9880_17800; nitrate reductase gamma subunit: narI (J9880_17590).
(2) Nitrite => Ammonia. Ammonia + 3 NAD+ + 2 H2O <=> Nitrite + 3 NADH + 3 H+ (R00787, EC 1.7.1.15, 1.7.1.4). Catalysed by nitrite reductase [NAD(P)H]: nirB (J9880_17795); nitrite reductase (NADH) large subunit: nirB (J9880_09150); nitrite reductase (NADH) small subunit: nirD (J9880_09145). Alternatively: Ammonia + 3 NADP+ + 2 H2O <=> Nitrite + 3 NADPH + 3 H+ (R00789, EC 1.7.1.4). Catalysed by nitrite reductase [NAD(P)H]: nirB.

[Further reactions]
* Nitrate => Nitrite. Nitrate + Hydroquinone <=> Nitrite + Quinone + H2O (R09497, EC 1.7.5.1). Catalysed by nitrate reductase / nitrite oxidoreductase, alpha subunit: J9880_17575; nitrate reductase / nitrite oxidoreductase, beta subunit: narH; nitrate reductase gamma subunit: narI.
* Ammonia => L-Glutamine. ATP + L-Glutamate + Ammonia <=> ADP + Orthophosphate + L-Glutamine (R00253, EC 6.3.1.2). Catalysed by glutamine synthetase: glnA (J9880_07475).
* L-Glutamate <=> Ammonia. L-Glutamate + NADP+ + H2O <=> 2-Oxoglutarate + Ammonia + NADPH + H+ (R00248, EC 1.4.1.13, 1.4.1.4). Catalysed by glutamate dehydrogenase (NADP+): gdhA (J9880_10520); glutamate synthase (NADPH) large chain: gltB (J9880_05225); glutamate synthase (NADPH) small chain: J9880_05230.
* L-Glutamine => L-Glutamate. 2 L-Glutamate + NADP+ <=> L-Glutamine + 2-Oxoglutarate + NADPH + H+ (R00114, EC 1.4.1.13). Catalysed by glutamate synthase (NADPH) large chain: gltB; glutamate synthase (NADPH) small chain: J9880_05230.
* CO2 => HCO3-. HCO3- + H+ <=> CO2 + H2O (R10092, EC 4.2.1.1). Catalysed by carbonic anhydrase: can (J9880_03890), J9880_08515; carbonic anhydrase: J9880_05585.
* Hydroxylamine => Ammonia. Ammonia + NAD+ + H2O <=> Hydroxylamine + NADH + H+ (R00143, EC 1.7.99.1). Catalysed by hydroxylamine reductase: hcp (J9880_15110).

[Other genes on the map]
* J9880_17890: NarK family nitrate/nitrite MFS transporter [K02575]
* J9880_17780: ABC transporter substrate-binding protein [K15576]
* ntrB (J9880_17785): nitrate ABC transporter permease [K15577]
* J9880_17790: ABC transporter ATP-binding protein [K15578; EC 7.3.2.4]

This pathway is Nitrogen metabolism - Rahnella victoriana.
KEGG pathway rvc00910
Class: Metabolism > Energy metabolism

[Modules complete in this genome]
* Assimilatory nitrate reduction, nitrate => ammonia (M00531)
* Dissimilatory nitrate reduction, nitrate => ammonia (M00530)
